One carbon pool by folate - Brevundimonas goettingensis
KEGG pathway bgoe00670
Organism: Brevundimonas goettingensis (Prokaryotes > Bacteria > Alphaproteobacteria > Brevundimonas)
Derived from the reference map by orthology, which does not show that the pathway is active here.
Class: Metabolism > Metabolism of cofactors and vitamins

## Methionine degradation (module M00035, complete in this genome)
1) L-Methionine => S-Adenosyl-L-methionine. Orthophosphate + Diphosphate + S-Adenosyl-L-methionine <=> ATP + L-Methionine + H2O (R00177, EC 2.5.1.6). Catalysed by S-adenosylmethionine synthetase: IFJ75_17550.
2) S-Adenosyl-L-methionine => S-Adenosyl-L-homocysteine. S-Adenosyl-L-methionine + DNA cytosine <=> S-Adenosyl-L-homocysteine + 5-Methylcytosine in DNA (R04858, EC 2.1.1.37). Catalysed by DNA (cytosine-5)-methyltransferase 1: IFJ75_17845, IFJ75_19355.
3) S-Adenosyl-L-homocysteine => L-Homocysteine. S-Adenosyl-L-homocysteine + H2O <=> Adenosine + L-Homocysteine (R00192, EC 3.13.2.1). Catalysed by adenosylhomocysteinase: IFJ75_14615.
4) L-Serine + L-Homocysteine => L-Cystathionine. L-Serine + L-Homocysteine <=> L-Cystathionine + H2O (R01290, EC 4.2.1.22). Catalysed by cystathionine beta-synthase: IFJ75_09335.

## C1-unit interconversion, prokaryotes (module M00140, partly present)
1) Tetrahydrofolate <=> 5,10-Methylenetetrahydrofolate. 5,10-Methylenetetrahydrofolate + Glycine + H2O <=> Tetrahydrofolate + L-Serine (R00945, EC 2.1.2.1). Catalysed by glycine hydroxymethyltransferase: IFJ75_08760.
2) 5,10-Methylenetetrahydrofolate <=> 5,10-Methenyltetrahydrofolate. 5,10-Methylenetetrahydrofolate + NADP+ <=> 5,10-Methenyltetrahydrofolate + NADPH (R01220, EC 1.5.1.5). Catalysed by methylenetetrahydrofolate dehydrogenase (NADP+) / methenyltetrahydrofolate cyclohydrolase: folD (IFJ75_09120).
3) 5,10-Methenyltetrahydrofolate <=> 10-Formyltetrahydrofolate. 5,10-Methenyltetrahydrofolate + H2O <=> 10-Formyltetrahydrofolate + H+ (R01655, EC 3.5.4.9). Catalysed by methylenetetrahydrofolate dehydrogenase (NADP+) / methenyltetrahydrofolate cyclohydrolase: folD.
4) 10-Formyltetrahydrofolate <=> Tetrahydrofolate. Reaction R00943. No gene is listed for this step.

## Further reactions
L-Cystathionine => L-Cysteine. L-Cystathionine + H2O <=> L-Cysteine + Ammonia + 2-Oxobutanoate (R01001, EC 4.4.1.1). Catalysed by cystathionine gamma-lyase: IFJ75_09320.
5-Methyltetrahydrofolate <=> Tetrahydrofolate. 5-Methyltetrahydrofolate + L-Homocysteine <=> Tetrahydrofolate + L-Methionine (R00946, EC 2.1.1.13). Catalysed by 5-methyltetrahydrofolate--homocysteine methyltransferase: metH (IFJ75_01800), IFJ75_01815.
Tetrahydrofolate <=> 5,10-Methylenetetrahydrofolate. [Protein]-S8-aminomethyldihydrolipoyllysine + Tetrahydrofolate <=> Dihydrolipoylprotein + 5,10-Methylenetetrahydrofolate + Ammonia (R04125, EC 2.1.2.10). Catalysed by glycine cleavage system T protein (aminomethyltransferase): gcvT (IFJ75_05535).
5,10-Methylenetetrahydrofolate <=> Dihydrofolate. dUMP + 5,10-Methylenetetrahydrofolate <=> Dihydrofolate + dTMP (R02101, EC 2.1.1.45). Catalysed by thymidylate synthase: IFJ75_07285.
Dihydrofolate <=> Tetrahydrofolate. Tetrahydrofolate + NAD+ <=> Dihydrofolate + NADH + H+ (R00936, EC 1.5.1.3). Catalysed by dihydrofolate reductase: IFJ75_07305.
Dihydrofolate <=> Tetrahydrofolate. Tetrahydrofolate + NADP+ <=> Dihydrofolate + NADPH + H+ (R00939, EC 1.5.1.3). Catalysed by dihydrofolate reductase: IFJ75_07305.
5,10-Methylenetetrahydrofolate => 5-Methyltetrahydrofolate. 5-Methyltetrahydrofolate + NAD+ <=> 5,10-Methylenetetrahydrofolate + NADH + H+ (R07168, EC 1.5.1.54). Catalysed by methylenetetrahydrofolate reductase (NADH): metF (IFJ75_01820).
5,10-Methenyltetrahydrofolate => Folinic acid. Folinic acid <=> 5,10-Methenyltetrahydrofolate + H2O (R02300, EC 2.1.2.10). Catalysed by glycine cleavage system T protein (aminomethyltransferase): gcvT.
Folinic acid => 5,10-Methenyltetrahydrofolate. ATP + Folinic acid + H+ <=> ADP + Orthophosphate + 5,10-Methenyltetrahydrofolate (R02301, EC 6.3.3.2). Catalysed by 5-formyltetrahydrofolate cyclo-ligase: IFJ75_01425.
5,10-Methenyltetrahydrofolate => Tetrahydrofolate. 5'-Phosphoribosylglycinamide + 5,10-Methenyltetrahydrofolate + H2O <=> 5'-Phosphoribosyl-N-formylglycinamide + Tetrahydrofolate (R04326, EC 2.1.2.2). Catalysed by phosphoribosylglycinamide formyltransferase 1: IFJ75_06055.
10-Formyltetrahydrofolate => Tetrahydrofolate. 10-Formyltetrahydrofolate + H2O <=> Formate + Tetrahydrofolate (R00944, EC 3.5.1.10). Catalysed by formyltetrahydrofolate deformylase: purU (IFJ75_01540).
10-Formyltetrahydrofolate <=> Tetrahydrofolate. 10-Formyltetrahydrofolate + 5'-Phosphoribosylglycinamide <=> Tetrahydrofolate + 5'-Phosphoribosyl-N-formylglycinamide (R04325, EC 2.1.2.2). Catalysed by phosphoribosylglycinamide formyltransferase 1: IFJ75_06055.
10-Formyltetrahydrofolate <=> Tetrahydrofolate. 10-Formyltetrahydrofolate + 1-(5'-Phosphoribosyl)-5-amino-4-imidazolecarboxamide <=> Tetrahydrofolate + 1-(5'-Phosphoribosyl)-5-formamido-4-imidazolecarboxamide (R04560, EC 2.1.2.3). Catalysed by phosphoribosylaminoimidazolecarboxamide formyltransferase / IMP cyclohydrolase: purH (IFJ75_17830).
Folate => Tetrahydrofolate. Tetrahydrofolate + 2 NAD+ <=> Folate + 2 NADH + 2 H+ (R00937, EC 1.5.1.3). Catalysed by dihydrofolate reductase: IFJ75_07305.
Folate => Tetrahydrofolate. Tetrahydrofolate + 2 NADP+ <=> Folate + 2 NADPH + 2 H+ (R00940, EC 1.5.1.3). Catalysed by dihydrofolate reductase: IFJ75_07305.
Folate <=> Dihydrofolate. Dihydrofolate + NAD+ <=> Folate + NADH + H+ (R02235, EC 1.5.1.3). Catalysed by dihydrofolate reductase: IFJ75_07305.
Folate <=> Dihydrofolate. Dihydrofolate + NADP+ <=> Folate + NADPH + H+ (R02236, EC 1.5.1.3). Catalysed by dihydrofolate reductase: IFJ75_07305.

## Other genes on the map
gcvPA (IFJ75_05545): aminomethyl-transferring glycine dehydrogenase subunit GcvPA [K00282; EC 1.4.4.2]
gcvPB (IFJ75_05555): aminomethyl-transferring glycine dehydrogenase subunit GcvPB [K00283; EC 1.4.4.2]
lpdA (IFJ75_06760): dihydrolipoyl dehydrogenase [K00382; EC 1.8.1.4]
lpdA (IFJ75_14830): dihydrolipoyl dehydrogenase [K00382; EC 1.8.1.4]
lpdA (IFJ75_15640): dihydrolipoyl dehydrogenase [K00382; EC 1.8.1.4]
gcvH (IFJ75_05540): glycine cleavage system protein GcvH [K02437]

## Modules complete in this genome
Tetrahydrofolate biosynthesis, GTP => THF (M00126)
Methionine degradation (M00035)
Cysteine biosynthesis, homocysteine + serine => cysteine (M00338)
Glycine cleavage system (M00621)
